One subsystem of EMBL GEMs Neorickettsia helminthoeca str Oregon, a genome-scale metabolic model of Neorickettsia helminthoeca str Oregon: 12 reactions and 9 genes.
The model file names no subsystems; reactions are grouped by the subsystem or pathway that their identifiers have in BiGG, VMH, KEGG or MetaCyc, so a group may be only a fragment of its pathway.

1. Oxoglutarate dehydrogenase (dihydrolipoamide S-succinyltransferase), EC 2.3.1.61
   CoA + S Succinyldihydrolipoamide -> Succinyl-CoA + Dihydrolipoamide  (cytosol)
   Genes: WP_038559587.1

2. Succinyl-CoA synthetase (ADP-forming), EC 6.2.1.5
   ATP + CoA + Succinate <-> ADP + Phosphate + Succinyl-CoA  (cytosol)
   Genes: WP_038559016.1 and WP_038559019.1

3. 2-Oxogluterate dehydrogenase, EC 2.3.1.61
   2-Oxoglutarate + CoA + NAD+ -> CO2 + NADH + Succinyl-CoA  (cytosol)
   Genes: WP_038559587.1 and WP_038559638.1 and WP_038560631.1

4. Fumarase, EC 4.2.1.2
   Fumarate + H2O <-> L-Malate  (cytosol)
   Genes: WP_038558723.1

5. Malate dehydrogenase, EC 1.1.1.37
   L-Malate + NAD+ <-> H+ + NADH + Oxaloacetate  (cytosol)
   Genes: WP_038560269.1

6. Citrate synthase, EC 2.3.3.3
   Acetyl-CoA + H2O + Oxaloacetate -> Citrate + CoA + H+  (cytosol)
   Genes: WP_038559883.1

7. Aconitase, EC 4.2.1.3
   Citrate <-> Isocitrate  (cytosol)
   Genes: WP_038559672.1

8. Aconitase (half-reaction B, Isocitrate hydro-lyase), EC 4.2.1.3
   Cis-Aconitate + H2O <-> Isocitrate  (cytosol)
   Genes: WP_038559672.1

9. Aconitase (half-reaction A, Citrate hydro-lyase), EC 4.2.1.3
   Citrate <-> Cis-Aconitate + H2O  (cytosol)
   Genes: WP_038559672.1

10. Citrate lyase, EC 4.1.3.6
   Citrate -> Acetate + Oxaloacetate  (cytosol)

11. Ferredoxin oxidoreductase
   2-Oxoglutarate + CoA + Ferredoxin (oxidized form 4:2) -> CO2 + H+ + Succinyl-CoA + Ferredoxin (reduced form 4:2)  (cytosol)

12. 2 oxoglutarate decarboxylase, EC 4.1.1.71
   2-Oxoglutarate + H+ -> CO2 + Succinic semialdehyde  (cytosol)
   Genes: WP_038559638.1

Genes: WP_038559672.1, WP_038559587.1, WP_038559638.1, WP_038560631.1, WP_038559883.1, WP_038558723.1, WP_038560269.1, WP_038559016.1, WP_038559019.1

Subsystem: Citric Acid Cycle